One subsystem of Lactobacillus kimbladii strain Hma2 (Tjmoutinho/Lactobacillus), a genome-scale metabolic model of Lactobacillus kimbladii: 4 reactions and 2 genes.
The model file names no subsystems; reactions are grouped by the subsystem or pathway that their identifiers have in BiGG, VMH, KEGG or MetaCyc, so a group may be only a fragment of its pathway.

1. rxn04779, EC 3.5.4.-
   H2O + H+ + Cyromazine <-> NH3 + N-Cyclopropylammeline  (cytosol)
   Genes: 1218506_._3_._peg_._1664

2. rxn04780, EC 3.5.4.-
   H2O + H+ + N-Cyclopropylammeline <-> NH3 + N-Cyclopropylammelide  (cytosol)
   Genes: 1218506_._3_._peg_._1664

3. rxn04781, EC 3.5.4.-
   H2O + H+ + N-Cyclopropylammelide <-> Cyanuric acid + Cyclopropylamine  (cytosol)
   Genes: 1218506_._3_._peg_._1664

4. biuret amidohydrolase, EC 3.5.1.84
   H2O + Biuret <-> NH3 + Allophanate  (cytosol)
   Genes: 1218506_._3_._peg_._947

Subsystem: Atrazine degradation